Trehalose biosynthesis I

Organism: Helianthus annuus
Source: Plant Reactome R-HAN-1119516; GO: trehalose biosynthetic process (GO:0005992)

Inferred computationally, by protein orthology, from the curated rice pathway; names of forms and residue numbers follow that pathway's proteins.

Part of: Carbohydrate metabolism

Steps in order:

Step 1. alpha,alpha-trehalose-phosphate synthase (UDP-forming)
Inputs: G6P + UDP-Glc
Outputs: UDP + αα-T6P + H+
Compartment: cytosol
Enzyme or catalyst: alpha,alpha-trehalose-phosphate synthase (UDP-forming), alpha,alpha-trehalose-phosphate synthase (UDP-forming) activity (EC 2.4.1.15)
Where:
  G6P = alpha-D-glucose 6-phosphate(2-)
  UDP-Glc = UDP-alpha-D-glucose(2-)
  αα-T6P = alpha,alpha-trehalose 6-phosphate
  alpha,alpha-trehalose-phosphate synthase (UDP-forming) = any of Homologues of trehalose-6-phosphate synthase (LOC_OS03G12360.1), Homologues of trehalose-6-phosphate synthase (LOC_OS05G44210.1), Homologues of trehalose-6-phosphate synthase (LOC_OS09G20990.1), Homologues of trehalose-6-phosphate synthase (LOC_OS02G54820.1)
  Homologues of trehalose-6-phosphate synthase (LOC_OS03G12360.1) = any of LOC110911314, LOC110918730
  Homologues of trehalose-6-phosphate synthase (LOC_OS05G44210.1) = any of LOC110889842, LOC110929427, LOC110897517
  Homologues of trehalose-6-phosphate synthase (LOC_OS09G20990.1) = any of LOC110925492, LOC110871703, LOC110895035
  Homologues of trehalose-6-phosphate synthase (LOC_OS02G54820.1) = any of LOC110929887, LOC110865498
Followed by: step 2

Step 2. Trehalose-phosphatase
Inputs: αα-T6P + H2O
Outputs: alpha,alpha'-trehalose + Pi
Compartment: cytosol
Enzyme or catalyst: Homologues of trehalose-phosphatase (LOC_Os10g40550), trehalose-phosphatase activity (EC 3.1.3.12)
Where:
  Homologues of trehalose-phosphatase (LOC_Os10g40550) = any of LOC110905040, LOC110869195

Members (12): LOC110865498, LOC110869195, LOC110871703, LOC110889842, LOC110895035, LOC110897517, LOC110905040, LOC110911314, LOC110918730, LOC110925492, LOC110929427, LOC110929887